docosahexaenoate biosynthesis I (lower eukaryotes) in Saccharina japonica
Subsystem of 16bestgem Saccharina japonica, a genome-scale metabolic model of Saccharina japonica. It holds 5 reactions and 19 genes.

reaction | equation | compartment | EC | gene rule | PMID
RXN-12797 | a [glycerolipid](7Z,10Z,13Z,16Z,19Z)-docosapentaenoate + dioxygen + 2 a ferrocytochrome b5 + 2 H+ -> a [glycerolipid]-(4Z,7Z,10Z,13Z,16Z,19Z)-docosahexaenoate + 2 a ferricytochrome b5 + 2 H2O | cytosol | - | (SJ02259) or (SJ00319) or (SJ15895) | -
RXN-13443 | (5Z,8Z,11Z,14Z,17Z)-3-oxodocosapentaenoyl-CoA + NAD(P)H + H+ -> (3R,5Z,8Z,11Z,14Z,17Z)-3-hydroxydocosapentaenoyl-CoA + NAD(P)+ | cytosol | - | (SJ06969) or (SJ08397) | -
RXN-13444 | (3R,5Z,8Z,11Z,14Z,17Z)-3-hydroxydocosapentaenoyl-CoA -> (2E,7Z,10Z,13Z,16Z,19Z)-docosahexaenoyl-CoA + H2O | cytosol | - | (SJ00783) or (SJ06882) or (SJ05818) | -
RXN-13445 | (2E,7Z,10Z,13Z,16Z,19Z)-docosahexaenoyl-CoA + a reduced two electron carrier -> (7Z,10Z,13Z,16Z,19Z)-docosapentaenoyl-CoA + an oxidized electron carrier | cytosol | - | (SJ14174) or (SJ01884) | -
RXN-17688 | a [glycerolipid]-(5Z,8Z,11Z,14Z,17Z)-icosapentaenoate + CoA <-> (5Z,8Z,11Z,14Z,17Z)-icosapentaenoyl-CoA + a glycerolipid | cytosol | - | (SJ04066 and SJ04064 and SJ04063) or (SJ22477) or (SJ14085) or (SJ13643) or (SJ02624) or (SJ14086 and SJ14085) or (SJ17364) | -

Genes: SJ02259, SJ00319, SJ15895, SJ06969, SJ08397, SJ00783, SJ06882, SJ05818, SJ14174, SJ01884, SJ04066, SJ04064, SJ04063, SJ22477, SJ14085, SJ13643, SJ02624, SJ14086, SJ17364